TRNA-queuosine biosynthesis in Inconstantimicrobium porci

Class: tRNA modification. Proteins placed by automatic annotation (unreviewed entries).

Member: tRNA-guanosine(34) preQ1 transglycosylase (EC 2.4.2.29). Genes: tgt (FYJ33_00040, A0A7X2T0F8)
  7-aminomethyl-7-carbaguanine + guanosine(34) in tRNA = 7-aminomethyl-7-carbaguanosine(34) in tRNA + guanine [RHEA:24104]
Member: S-adenosylmethionine:tRNA ribosyltransferase-isomerase (EC 2.4.99.17). Genes: queA (FYJ33_00035, A0A7X2SZT2)
  7-aminomethyl-7-carbaguanosine(34) in tRNA + S-adenosyl-L-methionine = epoxyqueuosine(34) in tRNA + adenine + L-methionine + 2 H(+) [RHEA:32155]
